Organism: Peptoniphilus lacrimalis 315-B. Proteins placed by automatic annotation (unreviewed entries).

Sub-pathway: D-glyceraldehyde 3-phosphate and beta-D-fructose 6-phosphate from D-ribose 5-phosphate and D-xylulose 5-phosphate (non-oxidative stage)
Step 2 of 3: transaldolase (EC 2.2.1.2). Genes: fsa (HMPREF0628_0748, D1VSG4)
  D-sedoheptulose 7-phosphate + D-glyceraldehyde 3-phosphate = D-erythrose 4-phosphate + beta-D-fructose 6-phosphate [RHEA:17053]

Pathway: pentose phosphate pathway (carbohydrate degradation) in Peptoniphilus lacrimalis 315-B.
